Organism: Phascolarctos cinereus. Proteins placed by automatic annotation (unreviewed entries).

Member: hyaluronan synthase (EC 2.4.1.212). Genes: HAS2 (A0A6P5IHP9)
  [hyaluronan](n) + UDP-N-acetyl-alpha-D-glucosamine = N-acetyl-beta-D-glucosaminyl-(1->4)-[hyaluronan](n) + UDP + H(+) [RHEA:20465]
  N-acetyl-beta-D-glucosaminyl-(1->4)-[hyaluronan](n) + UDP-alpha-D-glucuronate = [hyaluronan](n+1) + UDP + H(+) [RHEA:12528]

Pathway: hyaluronan biosynthesis (glycan biosynthesis) in Phascolarctos cinereus.
